A KEGG organism pathway
Organism: Legionella oakridgensis (Prokaryotes > Bacteria > other Gammaproteobacteria > Legionella)
The steps and any description are KEGG's general ones. This genome's genes are matched to them by orthology.

[Genes]
* Loa_01184: transcription-repair coupling factor [K03723; EC 5.6.2.4]
* Loa_01185: transcription-repair coupling factor [K03723; EC 5.6.2.4]
* Loa_00448: excinuclease ABC, A subunit [K03701]
* Loa_02861: excinuclease ABC, B subunit [K03702]
* Loa_00827: excinuclease ABC, C subunit [K03703]
* Loa_02239: superfamily I DNA and RNA helicase [K03657; EC 5.6.2.4]
* Loa_00125: DNA polymerase I [K02335; EC 2.7.7.7]
* Loa_01236: DNA ligase, NAD-dependent [K01972; EC 6.5.1.2]

Name of this pathway: Nucleotide excision repair - Legionella oakridgensis
KEGG pathway lok03420
Class: Genetic Information Processing > Replication and repair
